D-alanine biosynthesis in Flavisolibacter tropicus

Class: Amino-acid biosynthesis. Proteins placed by automatic annotation (unreviewed entries).

Sub-pathway: D-alanine from L-alanine
Step 1 of 1: alanine racemase (EC 5.1.1.1). Genes: SY85_11910 (A0A172TVE9)
  L-alanine = D-alanine [RHEA:20249]
